Organism: Nicator chloris. Proteins placed by automatic annotation (unreviewed entries).

Member: N-acylneuraminate cytidylyltransferase (EC 2.7.7.43). Genes: Cmas (NICCHL_R06278, A0A852HAE2)
  an N-acylneuraminate + CTP = a CMP-N-acyl-beta-neuraminate + diphosphate [RHEA:11344]

Pathway: N-acetylneuraminate metabolism (amino-sugar metabolism) in Nicator chloris.
